A KEGG organism pathway
Organism: Leptospira santarosai (Prokaryotes > Bacteria > Spirochaetota > Leptospira)
Genes are placed on KEGG's reference pathway by orthology. The organism may not use every step.

Reactions:
  Cephalosporin C => Deacetylcephalosporin C. Cephalosporin C + H2O <=> Deacetylcephalosporin C + Acetate (R03062, EC 3.1.1.41). Catalysed by cephalosporin-C deacetylase: LSS_18918.
  Penicillin => 6-Aminopenicillanate. Penicillin + H2O <=> Carboxylate + 6-Aminopenicillanate (R02170, EC 3.5.1.11). Catalysed by penicillin G amidase: LSS_00825.

This pathway is Penicillin and cephalosporin biosynthesis - Leptospira santarosai.
KEGG pathway lst00311
Class: Metabolism > Biosynthesis of other secondary metabolites
